A KEGG organism pathway
Organism: Caenibius tardaugens (Prokaryotes > Bacteria > Alphaproteobacteria > Caenibius)
The steps and any description are KEGG's general ones. This genome's genes are matched to them by orthology.

[Genes]
secY (EGO55_01040): preprotein translocase subunit SecY [K03076]
secE (EGO55_11150): preprotein translocase subunit SecE [K03073]
secG (EGO55_19950): preprotein translocase subunit SecG [K03075]
secD (EGO55_15190): protein translocase subunit SecD [K03072]
secF (EGO55_15195): protein translocase subunit SecF [K03074]
yajC (EGO55_15185): preprotein translocase subunit YajC [K03210]
yidC (EGO55_11705): membrane protein insertase YidC [K03217]
secA (EGO55_01845): preprotein translocase subunit SecA [K03070; EC 7.4.2.8]
secB (EGO55_11845): protein-export chaperone SecB [K03071]
EGO55_01405: signal recognition particle protein [K03106; EC 3.6.5.4]
ffs (EGO55_15265): signal recognition particle sRNA small type [K01983]
ftsY (EGO55_15530): signal recognition particle-docking protein FtsY [K03110]
EGO55_13080: twin-arginine translocase TatA/TatE family subunit [K03116]
EGO55_13345: twin-arginine translocase TatA/TatE family subunit [K03116]
tatB (EGO55_13085): twin-arginine translocase subunit TatB [K03117]
tatC (EGO55_13090): twin-arginine translocase subunit TatC [K03118]
lepB (EGO55_02040): signal peptidase I [K03100; EC 3.4.21.89]
lepB (EGO55_14890): signal peptidase I [K03100; EC 3.4.21.89]
lspA (EGO55_08215): signal peptidase II [K03101; EC 3.4.23.36]

The pathway described above: Protein export - Caenibius tardaugens
KEGG pathway ntd03060
Class: Genetic Information Processing > Folding, sorting and degradation
